Root structure development

Organism: Daucus carota
Source: Plant Reactome R-DCA-9640032; GO: root development (GO:0048364)

Inferred computationally, by protein orthology, from the curated rice pathway; names of forms and residue numbers follow that pathway's proteins.

Part of: Vegetative structure development
Contains the pathways:
- Development of root hair
- Primary root development
- Crown root development
- Lateral root development
- Root elongation

Participating genes (sub-pathways included) (54): DCAR_002298, DCAR_007783, DCAR_015578, LOC108192380, LOC108192911, LOC108193673, LOC108195109, LOC108195886, LOC108195902, LOC108196383, LOC108196413, LOC108196594, LOC108197634, LOC108198605, LOC108199648, LOC108200255, LOC108200535, LOC108200986, LOC108201473, LOC108201839, LOC108202305, LOC108204284, LOC108204587, LOC108205019, LOC108205083, LOC108206013, LOC108206581, LOC108206801, LOC108208071, LOC108208967, LOC108209342, LOC108210653, LOC108212357, LOC108214425, LOC108214458, LOC108214499, LOC108214903, LOC108215250, LOC108216969, LOC108218771, LOC108218772, LOC108220076, LOC108220212, LOC108221739, LOC108222341, LOC108222736, LOC108223117, LOC108223183, LOC108223640, LOC108224030, LOC108225333, LOC108226634, LOC108227356, LOC108227453